D-alanine biosynthesis in Sanguibacter inulinus

Class: Amino-acid biosynthesis. Proteins placed by automatic annotation (unreviewed entries).

Sub-pathway: D-alanine from L-alanine
Step 1 of 1: alanine racemase (EC 5.1.1.1). Genes: alr (HZZ10_01120, A0A853ENG3)
  L-alanine = D-alanine [RHEA:20249]
